MapMan bin: RNA biosynthesis > RNA polymerase I-dependent transcription > transcription initiation factor (BRP1)
Species: Schrenkiella parvula
Database: MapMan bin assignment (PLAZA 5.0)
Identifier: 15.2.2
Parent bin: RNA biosynthesis > RNA polymerase I-dependent transcription

Genes assigned to this bin (1):
- Sp7g34310
